Protein lipoylation via endogenous pathway in Methylocystis bryophila

Class: Protein modification. Proteins placed by automatic annotation (unreviewed entries).

Sub-pathway: protein N(6)-(lipoyl)lysine from octanoyl-[acyl-carrier-protein]
Step 1 of 2: lipoyl(octanoyl) transferase (EC 2.3.1.181). Genes: lipB (B1812_18010, A0A1W6MYM0)
  octanoyl-[ACP] + L-lysyl-[protein] = N(6)-octanoyl-L-lysyl-[protein] + holo-[ACP] + H(+) [RHEA:17665]
Step 2 of 2: lipoyl synthase (EC 2.8.1.8). Genes: lipA (B1812_19880, A0A1W6MZE0)
  [[Fe-S] cluster scaffold protein carrying a second [4Fe-4S](2+) cluster] + N(6)-octanoyl-L-lysyl-[protein] + 2 oxidized [2Fe-2S]-[ferredoxin] + 2 S-adenosyl-L-methionine + 4 H(+) = [[Fe-S] cluster scaffold protein] + N(6)-[(R)-dihydrolipoyl]-L-lysyl-[protein] + 4 Fe(3+) + 2 hydrogen sulfide + 2 5'-deoxyadenosine + 2 L-methionine + 2 reduced [2Fe-2S]-[ferredoxin] [RHEA:16585]
